Riboflavin metabolism in unclassified Lachnospiraceae (metagenomic species pangenome msp_0238)
Subsystem of Gut microbiome atlas model msp_0238, a genome-scale metabolic model of unclassified Lachnospiraceae (metagenomic species pangenome msp_0238). It holds 10 reactions.
The model file names no subsystems; reactions are grouped by the subsystem or pathway that their identifiers have in BiGG, VMH, KEGG or MetaCyc, so a group may be only a fragment of its pathway.

reaction | equation | compartment | EC | gene rule | PMID
rxn00300: GTP 7,8-8,9-dihydrolase (pyrophosphate-forming) | 3 H2O + GTP → PPi + Formate + H+ + 2,5-Diamino-6-(5'-phosphoribosylamino)-4-pyrimidineone | cytosol | 3.5.4.25 | - | -
rxn02475: 2,5-Diamino-6-hydroxy-4-(5-phosphoribosylamino)-pyrimidine | H2O + H+ + 2,5-Diamino-6-(5'-phosphoribosylamino)-4-pyrimidineone → NH3 + 5-Amino-6--5-phosphoribosylaminouracil | cytosol | 3.5.4.26 | - | -
rxn02474: 5-amino-6-(5-phosphoribitylamino)uracil:NADP+ 1'-oxidoreductase | NADPH + H+ + 5-Amino-6--5-phosphoribosylaminouracil → NADP + 5-Amino-6--5-phosphoribitylaminouracil | cytosol | 1.1.1.193 | - | -
rxn05039: pyrimidine phosphatase | H2O + 5-Amino-6--5-phosphoribitylaminouracil → Phosphate + H+ + 4--1-D-Ribitylamino-5-aminouracil | cytosol | 3.1.3.- | - | -
rxn03080: 6,7-Dimethyl-8-(1-D-ribityl)lumazine:6,7-dimethyl-8-(1-D-ribityl) | 4--1-D-Ribitylamino-5-aminouracil + 3-4-dihydroxy-2-butanone4-phosphate ⇌ 2 H2O + Phosphate + H+ + 6-7-Dimethyl-8--1-D-ribityllumazine | cytosol | 2.5.1.9 | - | -
rxn00048: 6,7-Dimethyl-8-(1-D-ribityl)lumazine:6,7-dimethyl-8-(1-D-ribityl) | 2 6-7-Dimethyl-8--1-D-ribityllumazine → Riboflavin + 4--1-D-Ribitylamino-5-aminouracil | cytosol | 2.5.1.9 | - | -
rxn00392: ATP:riboflavin 5'-phosphotransferase | ATP + Riboflavin → ADP + FMN | cytosol | 2.7.1.26 | - | -
rxn00122: ATP:FMN adenylyltransferase | ATP + FMN → PPi + FAD | cytosol | 2.7.7.2 | - | -
rxn00391: Riboflavin-5-phosphate phosphohydrolase (acid optimum) | H2O + FMN → Phosphate + H+ + Riboflavin | cytosol | 3.1.3.2 | - | -
rxn05040: 3,4-Dihydroxy-2-butanone 4-phosphate synthase | D-Ribulose5-phosphate → Formate + H+ + 3-4-dihydroxy-2-butanone4-phosphate | cytosol | 4.1.99.12 | - | -